Guanine degradation in Pandoraea bronchicola

Class: Purine metabolism. Proteins placed by automatic annotation (unreviewed entries).

Sub-pathway: xanthine from guanine
Step 1 of 1: guanine deaminase (EC 3.5.4.3). Genes: PBR20603_04188 (A0A5E5BXT7)
  guanine + H2O + H(+) = xanthine + NH4(+) [RHEA:14665]
